Organism: Avicennia marina
Source: MapMan bin assignment (PLAZA 5.0)

Genes assigned to this bin (2):
- MSTRG.17995
- MSTRG.18837

MapMan bin: Chromatin organisation > nucleosome remodeling > ISWI chromatin remodeling complexes > ISWI-CRA complex > component FHA
Identifier: 12.4.2.3.3
Parent bin: Chromatin organisation > nucleosome remodeling > ISWI chromatin remodeling complexes > ISWI-CRA complex
